EMBL GEMs Maribacter arcticus DSM 23546: TCA cycle
Organism: Maribacter arcticus DSM 23546
3 reactions and 5 genes.
The model file names no subsystems; reactions are grouped by the subsystem or pathway that their identifiers have in BiGG, VMH, KEGG or MetaCyc, so a group may be only a fragment of its pathway.

1. Pyruvate carboxylase (PC), EC 6.4.1.1
   ATP + Bicarbonate + Pyruvate -> ADP + H+ + Oxaloacetate + Phosphate  (cytosol)
   Genes: WP_079512116.1

2. Pyruvate dehydrogenase (dihydrolipoamide dehydrogenase) reversible (PDHcr), EC 1.8.1.4
   NAD+ + Dihydrolipoamide -> H+ + NADH + Lipoamide  (cytosol)
   Genes: WP_079511133.1 or WP_079511959.1 or WP_079512614.1

3. Oxoglutarate dehydrogenase (lipoamide) (AKGDa), EC 1.2.4.2
   2-Oxoglutarate + H+ + Lipoamide <-> CO2 + S Succinyldihydrolipoamide  (cytosol)
   Genes: WP_079511745.1

Genes: WP_079511745.1, WP_079512116.1, WP_079511133.1, WP_079511959.1, WP_079512614.1